LPS lipid A biosynthesis in Mycetocola zhadangensis

Class: Bacterial outer membrane biogenesis. Proteins placed by automatic annotation (unreviewed entries).

Member: glucosamine-1-phosphate N-acetyltransferase (EC 2.3.1.157); UDP-N-acetylglucosamine diphosphorylase (EC 2.7.7.23). Genes: glmU (D9V28_01620, A0A3L7J4J4)
  alpha-D-glucosamine 1-phosphate + acetyl-CoA = N-acetyl-alpha-D-glucosamine 1-phosphate + CoA + H(+) [RHEA:13725]
  N-acetyl-alpha-D-glucosamine 1-phosphate + UTP + H(+) = UDP-N-acetyl-alpha-D-glucosamine + diphosphate [RHEA:13509]
